KDO(2)-lipid A biosynthesis in Alginatibacterium sediminis

Class: Glycolipid biosynthesis. Proteins placed by automatic annotation (unreviewed entries).

Sub-pathway: KDO(2)-lipid A from CMP-3-deoxy-D-manno-octulosonate and lipid IV(A)
Step 3 of 4: Kdo2-lipid IVA acyltransferase (EC 2.3.1.241). Genes: lpxL (DBZ36_08520, A0A420ECJ5)
  an alpha-Kdo-(2->4)-alpha-Kdo-(2->6)-lipid IVA + a fatty acyl-[ACP] = an alpha-Kdo-(2->4)-alpha-Kdo-(2->6)-(acyl)-lipid IVA + holo-[ACP] [RHEA:69396]
Step 4 of 4: acyl-Kdo2-lipid IVA acyltransferase (EC 2.3.1.243). Genes: msbB (DBZ36_08195, A0A420EIA6)
  an alpha-Kdo-(2->4)-alpha-Kdo-(2->6)-(acyl)-lipid IVA + a fatty acyl-[ACP] = an alpha-Kdo-(2->4)-alpha-Kdo-(2->6)-lipid A + holo-[ACP] [RHEA:69400]

Not placed at a step:
Other members. Genes: acpP (DBZ36_06700, A0A420EHC1)
